Isopentenyl diphosphate biosynthesis via mevalonate pathway in Vagococcus bubulae

Class: Isoprenoid biosynthesis. Proteins placed by automatic annotation (unreviewed entries).

Other members. Genes: CBF36_10460 (A0A429ZBU8), CBF36_10470 (A0A429ZBW2)
